Organism: Megamonas hypermegale NCTC10570, genome GCF_900187035.1 (Negativicutes); 2 of 3 orthologous groups of one pathway present.

- ThrB, Homoserine kinase (COG0083; EC 2.7.1.39): CKV65_RS05065 (WP_027890621.1, 303 aa)
  L-homoserine + ATP = O-phospho-L-homoserine + ADP + H(+)
- ThrC, Threonine synthase (COG0498; EC 4.2.3.1): CKV65_RS04285 (WP_027890727.1, 496 aa), CKV65_RS08030 (WP_027890581.1, 341 aa)
  O-phospho-L-homoserine + H2O = L-threonine + phosphate
Not found in this genome: SrkA (COG2334)

Pathway or system: Threonine biosynthesis.
